Cell wall biosynthesis in Weissella confusa LBAE C39 2
Subsystem of AGORA2 Weissella confusa LBAE C39 2, a genome-scale metabolic model of Weissella confusa LBAE C39 2, version 2.01. It holds 59 reactions and 27 genes.

1. R07384
   CMP + 2 H+ + Plasmenylethanolamine ⇌ 1-Alkenyl-2-acylglycerol + CDP-ethanolamine(1-)  (cytosol)
   Genes: g.24438.CDS.650

2. CDP-glycerol polyglycerophosphate glycerophosphotransferase
   N-Acetyl-beta-D-mannosaminyl-1,4-N-acetyl-D- glucosaminyldiphosphoundecaprenol + 45 CDPglycerol ⇌ 45 CMP + 45 H+ + Prenol-45n teichoic acid  (cytosol)

3. D-alanine-polyphosphoribitol ligase
   45 D-alanine + 45 ATP + Prenol-45n teichoic acid → 45 AMP + 45 H2O + 45 Diphosphate + Prenol-45n teichoic acid-alanine substituted  (cytosol)
   Genes: g.24438.CDS.1370 and g.24438.CDS.1646 and g.24438.CDS.1355 and g.24438.CDS.1013

4. Teichoic acid D-alanine substituted export
   Peptidoglycan polymer (n-1 subunits) + Prenol-45n teichoic acid-alanine substituted ⇌ glycerol teichoic acid (n=45), linked, D-ala substituted + Undecaprenyl phosphate  (cytosol)
   Genes: g.24438.CDS.429 and g.24438.CDS.180

5. UDP-N-acetylglucosamine:undecaprenylphosphate N-acetylglucosamine -1-phosphate transferase, EC 2.7.8.33
   UDP-N-acetyl-alpha-D-glucosamine(2-) + Undecaprenyl phosphate → UMP + Undecaprenyl diphospho N-acetyl-glucosamine  (cytosol)

6. Minor teichoic acid synthesis (n=30)
   H2O + 30 UDP-N-acetyl-D-galactosamine(2-) + 30 UDPglucose ⇌ minor teichoic acid (acetylgalactosamine glucose phosphate, n=30) + 30 UDP + 30 UMP  (cytosol)

7. phospho-N-acetylmuramoyl-pentapeptide-transferase (gamma-glutamate), EC 2.7.8.13
   UDP-N-acetylmuramoyl-L-alanyl-gamma-D-glutamyl-L-lysyl-D-alanyl-D-alanine + Undecaprenyl phosphate → Undecaprenyl-diphospho-N-acetylmuramoyl-L-alanyl-gamma-D-glutamyl-L-lysyl-D-alanyl-D-alanine + UMP  (cytosol)
   Genes: g.24438.CDS.650

8. UDP-N-acetylglucosamine-N-acetylmuramyl-(pentapeptide)pyrophosphoryl-undecaprenol N-acetylglucosamine transferase, EC 2.4.1.227
   Undecaprenyl-diphospho-N-acetylmuramoyl-L-alanyl-gamma-D-glutamyl-L-lysyl-D-alanyl-D-alanine + UDP-N-acetyl-alpha-D-glucosamine(2-) → H+ + Undecaprenyl-diphospho-N-acetylmuramoyl-(N-acetylglucosamine)-L-alanyl-gamma-D-glutamyl-L-lysyl-D-alanyl-D-alanine + UDP  (cytosol)
   Genes: g.24438.CDS.954

9. glutamine synthetase (uaaGgla), EC 6.3.1.2
   ATP + Ammonium + Undecaprenyl-diphospho-N-acetylmuramoyl-(N-acetylglucosamine)-L-alanyl-gamma-D-glutamyl-L-lysyl-D-alanyl-D-alanine → ADP + H+ + phosphate + Undecaprenyl-diphospho-N-acetylmuramoyl-(N-acetylglucosamine)-L-alanyl-D-isoglutaminyl-L-lysyl-D-alanyl-D-alanine  (cytosol)
   Genes: g.24438.CDS.1697

10. phospho-N-acetylmuramoyl-pentapeptide-transferase (meso-2,6-diaminopimelate), EC 2.7.8.13
   Undecaprenyl phosphate + UDP-N-acetylmuramoyl-L-alanyl-D-glutamyl-meso-2,6-diaminopimeloyl-D-alanyl-D-alanine → Undecaprenyl-diphospho-N-acetylmuramoyl-L-alanyl-D-glutamyl-meso-2,6-diaminopimeloyl-D-alanyl-D-alanine + UMP  (cytosol)
   Genes: g.24438.CDS.650

11. UDP-N-acetylglucosamine-N-acetylmuramyl-(pentapeptide)pyrophosphoryl-undecaprenol N-acetylglucosamine transferase, EC 2.4.1.227
   UDP-N-acetyl-alpha-D-glucosamine(2-) + Undecaprenyl-diphospho-N-acetylmuramoyl-L-alanyl-D-glutamyl-meso-2,6-diaminopimeloyl-D-alanyl-D-alanine → H+ + Undecaprenyl-diphospho-N-acetylmuramoyl-(N-acetylglucosamine)-L-ala-D-glu-meso-2,6-diaminopimeloyl-D-ala-D-ala + UDP  (cytosol)
   Genes: g.24438.CDS.954

12. glutamine synthetase (uaagmda), EC 6.3.1.2
   ATP + Ammonium + Undecaprenyl-diphospho-N-acetylmuramoyl-(N-acetylglucosamine)-L-ala-D-glu-meso-2,6-diaminopimeloyl-D-ala-D-ala → ADP + H+ + phosphate + Undecaprenyl-diphospho-N-acetylmuramoyl-(N-acetylglucosamine)-L-alanyl-D-glutaminyl-meso-2,6-diaminopimeloyl-D-alanyl-D-alanine  (cytosol)
   Genes: g.24438.CDS.1697

13. Peptidoglycan subunit synthesis
   Peptidoglycan polymer (n-1 subunits) + H+ + Undecaprenyl-diphospho-N-acetylmuramoyl-(N-acetylglucosamine)-L-ala-D-glu-meso-2,6-diaminopimeloyl-D-ala-D-ala → Peptidoglycan polymer (n subunits) + CO2 + Undecaprenyl diphosphate  (cytosol)
   Genes: g.24438.CDS.919 or g.24438.CDS.1866

14. undecaprenyl-diphosphatase, EC 3.6.1.27
   H2O + Undecaprenyl diphosphate → H+ + phosphate + Undecaprenyl phosphate  (cytosol)
   Genes: g.24438.CDS.1686

15. Teichoic acid glucose substituted export
   Peptidoglycan polymer (n-1 subunits) + Prenol-45n teichoic acid-glucose substituted ⇌ glycerol teichoic acid (n=45), linked, glucose substituted + Undecaprenyl phosphate  (cytosol)
   Genes: g.24438.CDS.180 and g.24438.CDS.429

16. Teichoic acid unsubstituted export
   Peptidoglycan polymer (n-1 subunits) + Prenol-45n teichoic acid ⇌ glycerol teichoic acid (n=45), linked, unsubstituted + Undecaprenyl phosphate  (cytosol)
   Genes: g.24438.CDS.429 and g.24438.CDS.180

17. Polyglycerol-phosphate alpha-glucosyltransferase
   Prenol-45n teichoic acid + 45 UDPglucose ⇌ 45 H+ + Prenol-45n teichoic acid-glucose substituted + 45 UDP  (cytosol)
   Genes: g.24438.CDS.8 or g.24438.CDS.1040 or g.24438.CDS.942

18. Ethanolamine ammonia-lyase, EC 4.3.1.7
   Ethanolamine → Acetaldehyde + Ammonium  (cytosol)
   Genes: g.24438.CDS.1975

19. glucosamine-1-phosphate N-acetyltransferase, EC 2.3.1.157
   Acetyl-CoA + D-Glucosamine 1-phosphate → N-Acetyl-D-glucosamine 1-phosphate + CoA + H+  (cytosol)
   Genes: 1127131.3.1095_5_4.peg

20. glutamine synthetase (uaaAgld), EC 6.3.1.2
   ATP + Ammonium + Undecaprenyl-diphospho-N-acetylmuramoyl-(N-acetylglucosamine)-L-alanyl-D-glutamyl-L-lysyl-D-alanyl-D-alanine → ADP + H+ + phosphate + Undecaprenyl-diphospho-N-acetylmuramoyl-(N-acetylglucosamine)-L-alanyl-D-glutaminyl-L-lysyl-D-alanyl-D-alanine  (cytosol)
   Genes: g.24438.CDS.1697

21. Hexadecanoyl(palmitoyl)-glycerol-3-phosphate O-acyltransferase
   Glycerol 3-phosphate + fa6coa,Iso-C16:0 CoA Isohexadecanoyl-CoA ⇌ 1-hexadecanoyl-sn-glycerol 3-phosphate + CoA  (cytosol)
   Genes: g.24438.CDS.1802 and g.24438.CDS.601

22. isoheptadecanoyl-UDP-glucosyltransferase (monoglucosyl)
   1,2-Diisoheptadecanoyl-sn-glycerol + UDPglucose ⇌ H+ + Monoglucosyl-1,2 diisoheptadecanoylglycerol + UDP  (cytosol)

23. isoheptadecanoyl-UDP-glucosyltransferase (diglucosyl)
   Monoglucosyl-1,2 diisoheptadecanoylglycerol + UDPglucose ⇌ Diglucosyl-1,2 diisoheptadecanoylglycerol + H+ + UDP  (cytosol)

24. isoheptadecanoyl-lipoteichoic acid synthesis (n=24), linked, unsubstituted, EC 2.7.8.12
   24 CDPglycerol + Diglucosyl-1,2 diisoheptadecanoylglycerol ⇌ 24 CMP + 24 H+ + Isoheptadecanoyllipoteichoic acid (n=24), linked, unsubstituted  (cytosol)

25. Isoheptadecanoyl-lipoteichoic acid synthesis n=24 linked glucose substituted
   Isoheptadecanoyllipoteichoic acid (n=24), linked, unsubstituted + 24 UDPglucose ⇌ 24 H+ + Isoheptadecanoyllipoteichoic acid (n=24), linked, glucose substituted + 24 UDP  (cytosol)
   Genes: g.24438.CDS.942 or g.24438.CDS.1040 or g.24438.CDS.8

26. Isoheptadecanoyl-lipoteichoic acid synthesis n=24 unlinked D-alanine substituted
   24 D-alanine + 24 ATP + Isoheptadecanoyllipoteichoic acid (n=24), linked, unsubstituted → 24 AMP + 24 H2O + Isoheptadecanoyllipoteichoic acid (n=24), linked, D-alanine substituted + 24 Diphosphate  (cytosol)
   Genes: g.24438.CDS.1013

27. isoheptadecanoyl-lipoteichoic acid synthesis (n=24), linked, N-acetylglucosamine substituted, EC 2.7.8.-
   Isoheptadecanoyllipoteichoic acid (n=24), linked, unsubstituted + 24 UDP-N-acetyl-alpha-D-glucosamine(2-) ⇌ 24 H+ + Isoheptadecanoyllipoteichoic acid (n=24), linked, N-acetyl-D-glucosamine + 24 UDP  (cytosol)

28. phosphoglucosamine mutase, EC 5.4.2.10
   D-Glucosamine 1-phosphate ⇌ D-Glucosamine 6-phosphate  (cytosol)
   Genes: 1127131.3.1576_3.peg or 1127131.3.639_3.peg

29. Stearoyl-glycerol-3-phosphate O-acyltransferase
   Glycerol 3-phosphate + Stearoyl-CoA (n-C18:0CoA) → 1-octadecanoyl-sn-glycerol 3-phosphate + CoA  (cytosol)
   Genes: g.24438.CDS.1802 and g.24438.CDS.601

30. Stearoyl-UDP-glucosyltransferase monoglucosyl
   1,2-Diacyl-sn-glycerol (dioctadecanoyl, n-C18:0) + UDPglucose → H+ + Monoglucosyl-1,2 distearoylglycerol + UDP  (cytosol)

31. Stearoyl-UDP-glucosyltransferase diglucosyl
   Monoglucosyl-1,2 distearoylglycerol + UDPglucose → Diglucosyl-1,2 distearoylglycerol + H+ + UDP  (cytosol)

32. stearoyl-lipoteichoic acid synthesis (n=24), linked, unsubstituted, EC 2.7.8.12
   24 CDPglycerol + Diglucosyl-1,2 distearoylglycerol ⇌ 24 CMP + 24 H+ + Stearoyllipoteichoic acid (n=24), linked, unsubstituted  (cytosol)

33. Stearoyl-lipoteichoic acsd synthesis n=24 linked glucose substituted
   Stearoyllipoteichoic acid (n=24), linked, unsubstituted + 24 UDPglucose ⇌ 24 H+ + Stearoyllipoteichoic acid (n=24), linked, glucose substituted + 24 UDP  (cytosol)
   Genes: g.24438.CDS.1040 or g.24438.CDS.942 or g.24438.CDS.8

34. Stearoyl-lipoteichoic acid synthesis n=24 unlinked D-alanine substituted
   24 D-alanine + 24 ATP + Stearoyllipoteichoic acid (n=24), linked, unsubstituted → 24 AMP + 24 H2O + 24 Diphosphate + Stearoyllipoteichoic acid (n=24), linked, D-alanine substituted  (cytosol)
   Genes: g.24438.CDS.1013

35. stearoyl-lipoteichoic acid synthesis (n=24), linked, N-acetylglucosamine substituted, EC 2.7.8.-
   Stearoyllipoteichoic acid (n=24), linked, unsubstituted + 24 UDP-N-acetyl-alpha-D-glucosamine(2-) ⇌ 24 H+ + Stearoyllipoteichoic acid (n=24), linked, N-acetyl-D-glucosamine + 24 UDP  (cytosol)

36. Tetradecanoyl-CoA(myristoyl)-glycerol-3-phosphate O-acyltransferase
   Glycerol 3-phosphate + Tetradecanoyl-CoA (n-C14:0CoA) ⇌ 1-tetradecanoyl-sn-glycerol 3-phosphate + CoA  (cytosol)
   Genes: g.24438.CDS.1802 and g.24438.CDS.601

37. anteisoheptadecanoyl-lipoteichoic acid synthesis (n=24), linked, unsubstituted, EC 2.7.8.12
   24 CDPglycerol + Diglucosyl-1,2 dianteisoheptadecanoylglycerol ⇌ Anteisoheptadecanoyllipoteichoic acid (n=24), linked, unsubstituted + 24 CMP + 24 H+  (cytosol)

38. Anteisoheptadecanoyl-lipoteichoic acid synthesis n=24 linked glucose substituted
   Anteisoheptadecanoyllipoteichoic acid (n=24), linked, unsubstituted + 24 UDPglucose ⇌ Anteisoheptadecanoyllipoteichoic acid (n=24), linked, glucose substituted + 24 H+ + 24 UDP  (cytosol)
   Genes: g.24438.CDS.8 or g.24438.CDS.1040 or g.24438.CDS.942

39. Anteisoheptadecanoyl-lipoteichoic acid synthesis n=24 unlinked D-alanine substituted
   Anteisoheptadecanoyllipoteichoic acid (n=24), linked, unsubstituted + 24 D-alanine + 24 ATP → Anteisoheptadecanoyllipoteichoic acid (n=24), linked, D-alanine substituted + 24 AMP + 24 H2O + 24 Diphosphate  (cytosol)
   Genes: g.24438.CDS.1013

40. anteisoheptadecanoyl-lipoteichoic acid synthesis (n=24), linked, N-acetylglucosamine substituted, EC 2.7.8.-
   Anteisoheptadecanoyllipoteichoic acid (n=24), linked, unsubstituted + 24 UDP-N-acetyl-alpha-D-glucosamine(2-) ⇌ Anteisoheptadecanoyllipoteichoic acid (n=24), linked, N-acetyl-D-glucosamine + 24 H+ + 24 UDP  (cytosol)

41. Myristoyl-lipoteichoic acid synthesis n=24 linked glucose substituted
   Myristoyllipoteichoic acid (n=24), linked, unsubstituted + 24 UDPglucose ⇌ 24 H+ + Myristoyllipoteichoic acid (n=24), linked, glucose substituted + 24 UDP  (cytosol)
   Genes: g.24438.CDS.8 or g.24438.CDS.942 or g.24438.CDS.1040

42. Palmitoyl-lipoteichoic acid synthesis n=24 linked glucose substituted
   Palmitoyllipoteichoic acid (n=24), linked, unsubstituted + 24 UDPglucose ⇌ 24 H+ + Palmitoyllipoteichoic acid (n=24), linked, glucose substituted + 24 UDP  (cytosol)
   Genes: g.24438.CDS.8 or g.24438.CDS.942 or g.24438.CDS.1040

43. Anteisopentadecanoyl-lipoteichoic acid synthesis n=24 linked glucose substituted
   Anteisopentadecanoyllipoteichoic acid (n=24), linked, unsubstituted + 24 UDPglucose ⇌ Anteisopentadecanoyllipoteichoic acid (n=24), linked, glucose substituted + 24 H+ + 24 UDP  (cytosol)
   Genes: g.24438.CDS.942 or g.24438.CDS.1040 or g.24438.CDS.8

44. Isotetradecanoyl-lipoteichoic acid synthesis n=24 linked glucose substituted
   Isotetradecanoyllipoteichoic acid (n=24), linked, unsubstituted + 24 UDPglucose ⇌ 24 H+ + Isotetradecanoyllipoteichoic acid (n=24), linked, glucose substituted + 24 UDP  (cytosol)
   Genes: g.24438.CDS.8 or g.24438.CDS.1040 or g.24438.CDS.942

45. Isopentadecanoyl-lipoteichoic acid synthesis n=24 linked glucose substituted
   Isopentadecanoyllipoteichoic acid (n=24), linked, unsubstituted + 24 UDPglucose ⇌ 24 H+ + Isopentadecanoyllipoteichoic acid (n=24), linked, glucose substituted + 24 UDP  (cytosol)
   Genes: g.24438.CDS.8 or g.24438.CDS.1040 or g.24438.CDS.942

46. Isohexadecanoyl-lipoteichoic acid synthesis n=24 linked glucose substituted
   Isohexadecanoyllipoteichoic acid (n=24), linked, unsubstituted + 24 UDPglucose ⇌ 24 H+ + Isohexadecanoyllipoteichoic acid (n=24), linked, glucose substituted + 24 UDP  (cytosol)
   Genes: g.24438.CDS.1040 or g.24438.CDS.942 or g.24438.CDS.8

47. Myristoyl-lipoteichoic acid synthesis n=24 unlinked D-alanine substituted
   24 D-alanine + 24 ATP + Myristoyllipoteichoic acid (n=24), linked, unsubstituted → 24 AMP + 24 H2O + Myristoyllipoteichoic acid (n=24), linked, D-alanine substituted + 24 Diphosphate  (cytosol)
   Genes: g.24438.CDS.1013

48. Palmitoyl-lipoteichoic acid synthesis n=24 unlinked D-alanine substituted
   24 D-alanine + 24 ATP + Palmitoyllipoteichoic acid (n=24), linked, unsubstituted → 24 AMP + 24 H2O + Palmitoyllipoteichoic acid (n=24), linked, D-alanine substituted + 24 Diphosphate  (cytosol)
   Genes: g.24438.CDS.1013

49. Anteisopentadecanoyl-lipoteichoic acid synthesis n=24 unlinked D-alanine substituted
   Anteisopentadecanoyllipoteichoic acid (n=24), linked, unsubstituted + 24 D-alanine + 24 ATP → Anteisopentadecanoyllipoteichoic acid (n=24), linked, D-alanine substituted + 24 AMP + 24 H2O + 24 Diphosphate  (cytosol)
   Genes: g.24438.CDS.1013

50. Isotetradecanoyl-lipoteichoic acid synthesis n=24 unlinked D-alanine substituted
   24 D-alanine + 24 ATP + Isotetradecanoyllipoteichoic acid (n=24), linked, unsubstituted → 24 AMP + 24 H2O + Isotetradecanoyllipoteichoic acid (n=24), linked, D-alanine substituted + 24 Diphosphate  (cytosol)
   Genes: g.24438.CDS.1013

51. Isopentadecanoyl-lipoteichoic acid synthesis n=24 unlinked D-alanine substituted
   24 D-alanine + 24 ATP + Isopentadecanoyllipoteichoic acid (n=24), linked, unsubstituted → 24 AMP + 24 H2O + Isopentadecanoyllipoteichoic acid (n=24), linked, D-alanine substituted + 24 Diphosphate  (cytosol)
   Genes: g.24438.CDS.1013

52. Isohexadecanoyl-lipoteichoic acid synthesis n=24 unlinked D-alanine substituted
   24 D-alanine + 24 ATP + Isohexadecanoyllipoteichoic acid (n=24), linked, unsubstituted → 24 AMP + 24 H2O + Isohexadecanoyllipoteichoic acid (n=24), linked, D-alanine substituted + 24 Diphosphate  (cytosol)
   Genes: g.24438.CDS.1013

53. UDP-N-acetylenolpyruvoylglucosamine reductase, EC 1.1.1.158
   H+ + NADPH + UDP-N-acetyl-3-O-(1-carboxyvinyl)-D-glucosamine → NADP+ + UDP-N-acetylmuramate  (cytosol)
   Genes: g.24438.CDS.51

54. UDP-N-acetylmuramoyl-L-alanine synthetase, EC 6.3.2.8
   L-alanine + ATP + UDP-N-acetylmuramate → ADP + H+ + phosphate + UDP-N-acetylmuramoyl-L-alanine  (cytosol)
   Genes: g.24438.CDS.1952

55. UDP-N-acetylmuramoyl-L-alanyl-D-glutamate synthetase, EC 6.3.2.9
   ATP + D-Glutamate + UDP-N-acetylmuramoyl-L-alanine → ADP + H+ + phosphate + UDP-N-acetylmuramoyl-L-alanyl-D-glutamate  (cytosol)
   Genes: g.24438.CDS.793

56. UDP-N-acetylmuramoyl-L-alanyl-D-glutamyl-meso-2,6-diaminopimelate synthetase, EC 6.3.2.13
   meso-2,6-Diaminoheptanedioate + ATP + UDP-N-acetylmuramoyl-L-alanyl-D-glutamate → ADP + H+ + phosphate + UDP-N-acetylmuramoyl-L-alanyl-D-gamma-glutamyl-meso-2,6-diaminopimelate  (cytosol)

57. UDP-N-acetylmuramoyl-L-alanyl-D-glutamyl-meso-2,6-diaminopimeloyl-D-alanyl-D-alanine synthetase, EC 6.3.2.15
   D-Alanyl-D-alanine + ATP + UDP-N-acetylmuramoyl-L-alanyl-D-gamma-glutamyl-meso-2,6-diaminopimelate → ADP + H+ + phosphate + UDP-N-acetylmuramoyl-L-alanyl-D-glutamyl-meso-2,6-diaminopimeloyl-D-alanyl-D-alanine  (cytosol)
   Genes: g.24438.CDS.986

58. Undecaprenyl diphosphate synthase, EC 2.5.1.31
   Farnesyl diphosphate + 8 Isopentenyl diphosphate → 8 Diphosphate + Undecaprenyl diphosphate  (cytosol)
   Genes: g.24438.CDS.1487

59. URFGTT, EC 2.1.1.-
   2-Octaprenyl-6-methoxy-1,4-benzoquinone + S-Adenosyl-L-methionine → 2-Octaprenyl-3-methyl-6-methoxy-1,4-benzoquinone + S-Adenosyl-L-homocysteine + H+  (cytosol)
   Genes: 1127131.3.115_13.peg